# Cadophora sp. DSE1049 v1 (Cadsp1)

Carbohydrate-active enzymes of this genome, by CAZy family (JGI protein ids).
Taxonomy ID: 1485229
Lineage: cellular organisms; Eukaryota; Opisthokonta; Fungi; Dikarya; Ascomycota; saccharomyceta; Pezizomycotina; leotiomyceta; sordariomyceta; Leotiomycetes; Helotiales; Ploettnerulaceae; Cadophora; unclassified Cadophora
PMID: 29679020
Glycoside Hydrolases (GH) in 524 proteins; GlycosylTransferases (GT) in 141 proteins; Polysaccharide Lyases (PL) in 39 proteins; Carbohydrate Esterases (CE) in 84 proteins; Auxiliary Activitys (AA) in 154 proteins; Carbohydrate-Binding Modules (CBM) in 130 proteins

GH1
  624876
  563947
  459956
  440253
  607891
  655312
  563210
  519871
  599483
GH2
  661339
  563647
  621798
  570197
  554885
  432671
  384151
  597279
  569205
  658446
  470176
  568615
  450912
GH3
  624437
  559014
  610996
  561021
  639044
  448286
  460587
  429484
  412966
  508874
  558702
  562674
  580124
  631617
  632546
  637183
  432971
  555034
  426724
  660147
  605124
  625831
  662147
  466853
  480780
  554498
  495847
  659335
  604881
  599516
  418625
  399280
  610478
  468203
  452599
  224007
  515201
  470937
  558016
  653304
  616489
  574431
GH5
  602638
  448750
  612034
  655183
  467973
  444576
  561740
  464425
  436812
  622886
  553224
  525836
  550519
  612304
  652214
  563796
  444407
  537289
  556654
  622929
  569120
  654028
  51640
  410092
  457033
  659706
  447174
  574545
  632545
  607842
  384344
GH6
  573883
  562566
GH7
  430996
  635384
  615021
  603422
  639914
  587810
  559381
GH7+CBM1
  216125
GH10
  105625
  602729
  613929
  591510
  611742
  630769
GH11
  550478
  379914
  456400
GH11+CBM1
  512187
GH12
  429779
  652770
  471717
GH13
  460205
  127984
  93946
  482471
GH13+GH133
  650681
GH15
  465956
GH15+CBM20
  412370
  563392
GH16
  516564
  451752
  362824
  556372
  624634
  559636
  620056
  402971
  429573
  509889
  414662
  176049
  290870
  511174
  410476
  520622
  508262
  562966
  498789
  570548
  491990
  625877
  456211
  401791
  382553
  490543
  518915
GH17
  545964
  515800
  515389
  426419
  660612
  636890
  551570
GH18
  366098
  416439
  575050
  636926
  268217
  302784
  659229
  520321
  629977
  59474
  515165
  612666
  657778
  431890
  412060
GH18+CBM1
  485763
GH18+CBM18
  514453
GH20
  445415
  513835
  657364
GH25
  586566
  643804
  374955
GH27
  470230
  419952
  616747
  488638
  658632
  505658
  641768
  523455
GH27+CBM13
  545858
GH27+CBM35
  417632
GH28
  425058
  531853
  602237
  459875
  555485
  573580
  457481
  405674
  630876
  513572
  549846
  388096
  522670
  622931
  641580
  656407
  639659
  622925
  508365
  494194
GH28+CBM1
  512738
GH29
  573653
GH30
  514081
  424676
GH30+CBM1
  435285
GH31
  656737
  659217
  562151
  459075
  624110
  624698
  658361
  450444
  416281
  626426
GH32
  637764
  651326
  265087
GH32+CBM38+GH32+GH32
  449439
GH33
  634169
  429172
GH35
  509587
  659065
  559175
  463649
  637178
  571673
  554513
  147055
  499625
  610990
  470669
  476668
  432984
GH36
  479413
GH37
  409518
GH38
  446446
  641324
GH39
  649769
  626430
  567204
GH43
  630846
  455383
  551082
  506618
  609224
  441194
  570367
  618832
  84994
  583025
  533562
  458987
  531212
  620254
  559354
GH43+CBM35
  571196
  564125
GH43+CBM6+CBM1
  615515
GH43+CBM91
  610325
  476593
  620211
  611006
  633177
  439386
  596275
  265130
  502583
  633435
  454574
  465552
  638296
  615517
  378707
  396494
  631112
  40796
GH43+CBMnc
  485721
GH43+GH43
  457626
GH45
  554456
  377137
GH47
  558934
  655721
  616792
  555917
  419985
  446063
  497588
  480090
  516188
GH51
  476959
  658300
  445814
  438388
  577776
GH53
  468475
  554512
  510209
GH54+CBM42
  559767
GH55
  516292
  523621
  554083
  381872
  657208
  410139
  399170
  633356
  556544
  386843
  577482
GH62
  553679
GH63
  515915
GH64
  560827
  626509
  442387
  637862
  509626
  618190
  595609
GH64+CBM6+GH18
  599932
GH65+CBM32
  453413
GH67
  276322
GH71
  478124
GH71+CBM24+CBM24+CBM24
  598272
GH71+CBM24+CBM24+CBM24+CBM24
  660173
  392822
GH71+CBM24+CBM24+CBM24+CBM24+CBM24+CBM24
  652207
GH72
  585878
  595000
  518193
  428259
  508622
  563528
  573450
  641072
GH72+CBM43
  170294
  426512
GH74
  546960
  559396
GH74+CBM1
  467774
GH75
  575415
GH76
  450846
  569155
  516059
  648328
  593613
  516369
  460429
  584321
  544885
  475793
  489370
  521032
  416785
GH78
  82458
  603385
  610993
  460899
  643388
  631090
  634756
  627926
  604044
  452345
  512835
  624870
  563607
  597921
  466251
  618674
  593435
  415099
  655100
  631902
  491366
  529933
  522865
  576155
  638930
  562497
  629950
  493028
  423412
  563718
GH79
  599930
  546576
  454205
  541849
  559883
  600240
GH81
  589606
GH88
  605747
  632898
  635582
  431250
GH89
  531858
GH92
  577097
  561603
  603896
  473372
  656896
  558806
  648347
GH93
  620175
  420284
  549925
  544529
GH95
  659433
GH105
  476190
  510742
  516295
  623032
GH106
  441184
  458321
  432998
  617143
GH114
  516918
  510681
GH114+CBM1
  461109
GH115
  484617
  576941
  575354
GH125
  406044
  450958
  515440
GH127
  230874
  449167
  632980
  638848
GH128
  517072
  594737
  378828
  607636
  262281
  358184
  659093
  510623
  660440
  636625
GH130
  561602
GH131
  524171
  513764
GH131+CBM1
  511760
GH132
  178494
  583446
GH134
  552821
GH135
  410688
  503649
  600469
  600534
  574803
  545859
  600663
GH142
  628537
GH146+CBM1
  467862
GH152
  158998
GH154
  460526
  501130
  635566
GH162
  546243
GHnc
  428659
  76056
  657077
  102425
  561805
  602280
  351108
  591549
  534626
  418746
  518678
  593612
  661550
  383782
  554829
  610481
  620053
  600634
  572293
  440185
  563348
  463912
  512533
  644301
GT1
  514687
  558612
  624500
  660958
  414115
  634999
  254145
  581141
  466152
  563996
  651674
  468548
  561896
  56320
  662528
  513733
  581708
  584386
  599422
  657808
GT2
  66809
  617051
  535911
  356842
  597810
  426527
  552531
  657185
  53137
  631201
  464579
  549945
  482963
  513106
  415914
  517737
  511773
  552303
  450795
  577394
GT3
  520721
GT4
  651866
  570890
  655778
  657868
  582440
  508585
  434545
  276834
  603979
  657005
GT8
  576871
  354939
  627202
  517594
  547152
  546597
  568706
  661679
  422658
GT15
  509679
  4929
  559020
  573497
GT20
  425059
  36395
  222944
GT21
  582725
GT22
  561252
  516615
  648500
  456342
GT24
  447117
GT28
  625205
  642171
GT31
  504825
  428341
  516507
  414932
GT32
  509966
  95401
  357779
  407699
  382226
  360469
  550334
  595768
GT33
  408219
GT34
  100528
  226706
GT35
  513780
GT39
  487498
  514262
  513538
GT41
  649661
GT48
  426346
GT50
  102074
GT57
  658943
  655806
GT58
  514150
GT59
  513177
  596398
GT61
  521636
GT62
  516477
  515494
  546663
GT64
  567502
GT66
  485639
GT69
  384626
  512690
  376647
GT71
  455218
  551012
GT76
  444718
GT90
  647435
  422201
  469765
  510671
  421763
GTnc
  556248
  550332
  632867
  471041
  594758
  410005
  538060
  539415
  557810
  596441
  653631
  514376
  473359
  557893
  543601
  650694
  474967
  604231
  403034
  519067
  415620
  402819
PL1
  658687
  433421
  550044
  614332
  355153
  658465
  574289
  652993
  611523
  632582
  385138
  614033
  553951
  635628
  661994
  392376
  567834
  633995
PL3
  634079
  560974
  513724
  554689
  461830
  644491
  433275
  460442
  574628
PL4
  246716
  469382
  130781
  490445
  561146
  434488
PL9
  602920
PL11
  594284
PL20
  562762
PL26
  544179
  631330
PL42
  483067
CE1
  604962
  508241
  586007
  368472
  548029
  607641
  620310
  467362
CE2
  586626
CE3
  552830
  431281
  380801
  562296
  524090
  536263
  515501
CE4
  632488
  409015
  597923
  518747
CE5
  445761
  433284
  510780
  421326
  504325
  561509
  26344
  653617
  422570
  499446
  422688
  660415
  499110
  422188
  472877
  539308
  456623
  568175
CE5+CBM1
  452907
CE8
  463313
  633984
  601037
  498634
  548295
  652580
  555512
  630875
  599668
  442373
  555353
CE8+CE8+CE8+CE8+CE8
  408952
CE9
  513452
  73834
CE12
  618330
  493115
  602529
  563927
CE15
  450137
  453698
CE16
  417393
  638569
  495567
  566510
  609098
  617701
CE18
  602442
CEnc
  631056
  491262
  510326
  603286
  472080
  651557
  661910
  594930
  589485
  622766
AA1
  594672
  465973
  564034
  18911
  595048
  658257
  556531
  445897
  572856
  413886
  505631
  629238
  516439
  571163
  560981
  127595
  471895
  651730
  637625
  516729
  541445
  459026
  629862
  474444
  643922
  635800
  570919
AA2
  557636
  657623
  558656
  559369
  475319
AA3
  628688
  566445
  560697
  657801
  560359
  468592
  626166
  615975
  563974
  556481
  516514
  477683
  623884
  561170
  563192
  553641
  630543
  565023
  549756
  657941
  552360
  463499
  415238
  490090
  589097
  227951
  560939
  464462
  577258
  553456
  639005
  534691
  522051
  401170
  564534
  590457
  122886
  550497
  570613
  20545
  469317
  603421
  622720
  511925
  662031
  659638
  522029
AA4
  652106
  409098
  641082
  598619
  548263
  637605
AA5
  505109
  501959
  555615
  560810
  498188
  514644
AA6
  478504
  439588
AA7
  612739
  588763
AA8
  514683
  545481
  573281
  635771
AA8+AA12
  657535
  652530
AA8+AA3
  42802
  644267
AA9
  457769
  372738
  570096
  575947
  417608
  314508
  439075
  412774
  577211
  405006
  497254
  412088
  557299
  570930
  555595
  408173
  574423
  420786
  380396
  543749
  493953
  605080
AA9+CBM1
  534620
  653330
  513160
  621831
  658349
AA11
  420567
  591874
  399747
  275803
  435139
  397294
AA11+CBM18
  448180
AA12
  559578
  549194
  492433
  482630
  548185
AA16
  159968
  280380
  622744
  515829
CBM1
  573879
  573382
  456347
CBM1+GH10
  404780
  650958
CBM1+GH43+CBM91
  661653
CBM1+GH45
  629301
CBM1+GH5
  462989
  546150
  614602
CBM1+GH6
  555596
CBM1+GH62
  455675
CBM12
  661282
CBM18
  588233
  424373
  516209
CBM18+CBM18
  590453
CBM18+CBM18+AA5
  462280
CBM18+CBM18+CBM18+CBM18
  256044
CBM18+CBM18+CBM18+CE4
  606867
CBM18+CBM18+CE4
  566953
CBM18+CBM18+GH18
  473504
  657321
  392214
CBM18+CE4+CBM18+CBM18+CBM18
  659948
CBM18+GH16
  83695
CBM18+GH18
  639846
  596530
  550633
CBM21
  547914
CBM21+GH13
  470069
CBM24
  650409
CBM24+CBM24
  533100
CBM32+AA5
  521737
  555430
CBM32+CBM32+AA5
  516100
CBM35+CBM35+GH26+CBM1
  472967
CBM38+GH32
  402195
CBM42+GH128
  596500
CBM43
  617594
CBM48
  516177
CBM48+GH13
  548812
CBM50
  362971
  659631
  535271
  470051
  661579
CBM50+CBM18+CBM18+CBM18
  425261
CBM50+CBM18+GH18
  464094
CBM50+CBM18+GH18+CBM24
  652789
CBM50+CBM50
  454397
  527822
  282706
CBM50+CBM50+CBM18+GH18
  624700
CBM50+CBM50+CBM50
  537829
  652791
  612817
CBM50+CBM50+CBM50+CBM50
  628809
CBM50+CBM50+GHnc
  509490
CBM63
  359354
  510140
CBM87
  543119
CBM87+CE18
  517525
  516405
  562251
  467206
  591634
CBMnc
  606458
  621012